Organism: Gossypium hirsutum
Source: MapMan bin assignment (PLAZA 5.0)

Genes assigned to this bin (6):
Gohir.A12G068100, Gohir.D11G205333, Gohir.A11G218200, Gohir.D12G072500, Gohir.A12G067800, Gohir.D12G072600

MapMan bin: Cell wall organisation > cell wall proteins > hydroxyproline-rich glycoprotein activities > arabinogalactan-protein activities > lysine-rich arabinogalactan protein
Identifier: 21.4.1.1.2
Parent bin: Cell wall organisation > cell wall proteins > hydroxyproline-rich glycoprotein activities > arabinogalactan-protein activities
